Organism: Qingshengfaniella alkalisoli LN3S51, genome GCF_007855645.1 (Alphaproteobacteria); 11 of 14 orthologous groups of one pathway present.

- GlnS, Glutamyl-tRNA synthetase (COG0008; EC 6.1.1.17): FPZ52_RS05625 (WP_146364518.1, 293 aa), FPZ52_RS06115 (WP_146364631.1, 467 aa), FPZ52_RS08195 (WP_146364983.1, 440 aa)
  tRNA(Glu) + L-glutamate + ATP = L-glutamyl-tRNA(Glu) + AMP + diphosphate
- HemL, Glutamate-1-semialdehyde aminotransferase (COG0001; EC 5.4.3.8): FPZ52_RS12200 (WP_146366119.1, 469 aa)
  (S)-4-amino-5-oxopentanoate = 5-aminolevulinate
- HemB, Delta-aminolevulinic acid dehydratase (porphobilinogen synthase) (COG0113; EC 4.2.1.24): FPZ52_RS04900 (WP_146365661.1, 332 aa)
  2 5-aminolevulinate = porphobilinogen + 2 H2O + H(+)
- HemC, Porphobilinogen deaminase (COG0181; EC 2.5.1.61): FPZ52_RS02745 (WP_146363470.1, 317 aa)
  4 porphobilinogen + H2O = hydroxymethylbilane + 4 NH4(+)
- HemD, Uroporphyrinogen-III synthase (COG1587; EC 4.2.1.75): FPZ52_RS00520 (WP_146362692.1, 244 aa)
  hydroxymethylbilane = uroporphyrinogen III + H2O
- HemE, Uroporphyrinogen-III decarboxylase (COG0407; EC 4.1.1.37): FPZ52_RS02740 (WP_146363468.1, 345 aa)
  uroporphyrinogen III + 4 H(+) = coproporphyrinogen III + 4 CO2
- HemF, Coproporphyrinogen III oxidase, oxygen-dependent (COG0408; EC 1.3.3.3): FPZ52_RS02735 (WP_146363466.1, 297 aa)
  coproporphyrinogen III + O2 + 2 H(+) = protoporphyrinogen IX + 2 CO2 + 2 H2O
- HemN, Coproporphyrinogen III oxidase, SAM-dependent (COG0635; EC 1.3.98.3): FPZ52_RS10435 (WP_240804350.1, 387 aa)
  coproporphyrinogen III + 2 S-adenosyl-L-methionine = protoporphyrinogen IX + 2 5'-deoxyadenosine + 2 L-methionine + 2 CO2
- HemJ, Protoporphyrinogen oxidase HemJ (COG1981; EC 1.3.99.-): FPZ52_RS10395 (WP_146365362.1, 150 aa)
- HemH, Protoheme ferro-lyase (ferrochelatase) (COG0276; EC 4.99.1.1): FPZ52_RS17355 (WP_146366861.1, 350 aa)
- CysG2, Siroheme synthase (precorrin-2 oxidase/ferrochelatase domain) (COG1648; EC 1.3.1.76): FPZ52_RS03730 (WP_146363837.1, 461 aa), FPZ52_RS04610 (WP_146364142.1, 466 aa)
  precorrin-2 + NAD(+) = sirohydrochlorin + NADH + 2 H(+)
Not found in this genome: HemA (COG0373), FldA (COG0716), HemY (COG1232)

Pathway or system: Heme biosynthesis.
